Pathway: Viral life cycle - HIV-1 - Catellatospora sp. IY07-71
KEGG pathway cati03250
Organism: Catellatospora sp. IY07-71 (Prokaryotes > Bacteria > Actinomycetota > Catellatospora)
Genes are placed on KEGG's reference pathway by orthology. The organism may not use every step.
Class: Genetic Information Processing > Information processing in viruses

## Genes
  ppiA (CS0771_11570): peptidyl-prolyl cis-trans isomerase [K03767; EC 5.2.1.8]
